CMP-3-deoxy-D-manno-octulosonate biosynthesis in Moorena producens 3L

Class: Nucleotide-sugar biosynthesis. Proteins placed by automatic annotation (unreviewed entries).

Sub-pathway: CMP-3-deoxy-D-manno-octulosonate from 3-deoxy-D-manno-octulosonate and CTP
Step 1 of 1: 3-deoxy-manno-octulosonate cytidylyltransferase (EC 2.7.7.38). Genes: kdsB (LYNGBM3L_09470, F4XK48)
  3-deoxy-alpha-D-manno-oct-2-ulosonate + CTP = CMP-3-deoxy-beta-D-manno-octulosonate + diphosphate [RHEA:23448]
